Inorganic nutrients metabolism

Organism: Phyllostachys edulis
Source: Plant Reactome R-PED-5368291; GO: metabolic process (GO:0008152)

Inferred computationally, by protein orthology, from the curated rice pathway; names of forms and residue numbers follow that pathway's proteins.

Part of: Metabolism and regulation
Contains the pathways:
- Ammonia assimilation cycle
- Cyanate degradation
- Nitrate assimilation
- Sulfate activation for sulfonation
- Response to iron deficiency

Members (sub-pathways included) (43): PH01000022G0190, PH01000024G1030, PH01000049G0080, PH01000056G0780, PH01000092G0290, PH01000094G1680, PH01000101G1640, PH01000207G0080, PH01000212G0090, PH01000240G0180, PH01000266G0910, PH01000289G0870, PH01000319G0030, PH01000340G1150, PH01000442G0430, PH01000445G0430, PH01000483G0770, PH01000544G0840, PH01000618G0620, PH01000751G0750, PH01000773G0580, PH01000784G0100, PH01000878G0400, PH01000890G0780, PH01000972G0390, PH01001170G0500, PH01001359G0510, PH01001636G0120, PH01001688G0290, PH01001758G0360, PH01001915G0080, PH01001996G0080, PH01002107G0080, PH01002107G0110, PH01002435G0260, PH01002487G0230, PH01002917G0120, PH01002924G0170, PH01003383G0070, PH01004004G0070, PH01004021G0080, PH01005033G0020, PH01006209G0030